Organism: Solanum tuberosum
Source: MapMan bin assignment (Mercator4 v7, UniTato)

Genes assigned to this bin (15):
PGSC0003DMG400020691, Soltu.DM.01G010260, Soltu.DM.01G014590, Soltu.DM.01G014600, Soltu.DM.05G023800, Soltu.DM.07G005490, Soltu.DM.11G016210, Soltu.DM.11G016220, Soltu.DM.12G017300, Soltu.DM.12G017310, Sotub01g013190, Sotub04g015350, Sotub05g021530, Sotub08g016590, Sotub09g014050

MapMan bin: Protein translocation > chloroplast > inner envelope TIC translocation system > AAA-ATPase motor complex > regulatory component *(YCF2)
Identifier: 23.1.3.4.2
Parent bin: Protein translocation > chloroplast > inner envelope TIC translocation system > AAA-ATPase motor complex
